Pyridoxal phosphate biosynthesis in Halobiforma lacisalsi AJ5

Genome GCF_000226975.2 (Euryarchaeota); 3 of 8 orthologous groups present.

- PdxB, 4-phosphoerythronate dehydrogenase (COG1052; EC 1.1.1.290): CHINAEXTREME_RS16285 (WP_007142881.1, 322 aa)
- SNZ1, Pyridoxal 5'-phosphate synthase subunit PdxS (COG0214; EC 4.3.3.6): CHINAEXTREME_RS07945 (WP_007140084.1, 302 aa)
- SNZ2, Pyridoxal 5'-phosphate synthase subunit PdxT (glutamine amidotransferase) (COG0311; EC 4.3.3.6): CHINAEXTREME_RS06885 (WP_007140284.1, 232 aa)
Not found in this genome: dxs (COG1154), pdxA (COG1995), pdxJ (COG0854), pdxK (COG2240), pdxH (COG0259)
